GDP-alpha-D-mannose biosynthesis in Escherichia coli APEC O1

Class: Nucleotide-sugar biosynthesis. Proteins placed by automatic annotation (unreviewed entries).

Sub-pathway: GDP-alpha-D-mannose from alpha-D-mannose 1-phosphate (GTP route)
Step 1 of 1: mannose-1-phosphate guanylyltransferase (EC 2.7.7.13). Genes: cpsB (APECO1_1139, A0A0H2Z0X3)
  alpha-D-mannose 1-phosphate + GTP + H(+) = GDP-alpha-D-mannose + diphosphate [RHEA:15229]
